Alginate biosynthesis in Pseudomonas vancouverensis

Class: Glycan biosynthesis. Proteins placed by automatic annotation (unreviewed entries).

Member: GDP-mannose 6-dehydrogenase (EC 1.1.1.132). Genes: EIY72_24260 (A0A1H2M1U7)
  GDP-alpha-D-mannose + 2 NAD(+) + H2O = GDP-alpha-D-mannuronate + 2 NADH + 3 H(+) [RHEA:21728]
Member: mannuronan 5-epimerase (EC 5.1.3.37). Genes: EIY72_24230 (A0A1H2M3P3)
  [(1->4)-beta-D-mannuronosyl](n) = [alginate](n) [RHEA:45572]
Other members. Genes: EIY72_24205 (A0A1H2M1H0), EIY72_24210 (A0A1H2M2B9), EIY72_24225 (A0A1H2M2D9), EIY72_24200 (A0A1H2M2F7), EIY72_03430 (A0A1H2PCS2), EIY72_03420 (A0A1H2PCT8), EIY72_03425 (A0A1H2PDY4)
